A KEGG organism pathway
Organism: Watersipora subatra (red ripple bryozoan) (Eukaryotes > Animals > other Protostomes > Bryozoa)
Genes are placed on KEGG's reference pathway by orthology. The organism may not use every step.
Only part of this genome's gene assignments is listed here.

Genes
137385880: DNA polymerase epsilon subunit 1 [K02324; EC 2.7.7.7]
137409002: DNA polymerase delta subunit 1 [K02327; EC 2.7.7.7]
137394887: flap endonuclease-1 [K04799; EC 3.1.-.-]
137392968: ribonuclease H2 subunit A [K10743; EC 3.1.26.4]

The pathway described above: DNA replication - Watersipora subatra (red ripple bryozoan)
KEGG pathway wsb03030
Class: Genetic Information Processing > Replication and repair

A complex network of interacting proteins and enzymes is required for DNA replication. Generally, DNA replication follows a multistep enzymatic pathway. At the DNA replication fork, a DNA helicase (DnaB or MCM complex) precedes the DNA synthetic machinery and unwinds the duplex parental DNA in cooperation with the SSB or RPA. On the leading strand, replication occurs continuously in a 5 to 3 direction, whereas on the lagging strand, DNA replication occurs discontinuously by synthesis and joining of short Okazaki fragments. In prokaryotes, the leading strand replication apparatus consists of a DNA polymerase (pol III core), a sliding clamp (beta), and a clamp loader (gamma delta complex). The DNA primase (DnaG) is needed to form RNA primers. Normally, during replication of the lagging-strand DNA template, an RNA primer is removed either by an RNase H or by the 5 to 3 exonuclease activity of DNA pol I, and the DNA ligase joins the Okazaki fragments. In eukaryotes, three DNA polymerases (alpha, delta, and epsilon) have been identified. DNA primase forms a permanent complex with DNA polymerase alpha. PCNA and RFC function as a clamp and a clamp loader. FEN 1 and RNase H1 remove the RNA from the Okazaki fragments and DNA ligase I joins the DNA.
